Organism: Musa acuminata
Source: MapMan bin assignment (PLAZA 5.0)

Genes assigned to this bin (1):
- Ma07_g24030

MapMan bin: Protein translocation > nucleus > nucleocytoplasmic transport > cargo receptor activities > import karyopherin (IMB4)
Identifier: 23.5.1.2.5
Parent bin: Protein translocation > nucleus > nucleocytoplasmic transport > cargo receptor activities
